Organism: Actinoplanes utahensis. Proteins placed by automatic annotation (unreviewed entries).

Sub-pathway: UDP-alpha-D-glucuronate from UDP-alpha-D-glucose
Step 1 of 1: UDP-glucose 6-dehydrogenase (EC 1.1.1.22). Genes: MB27_34625 (A0A0A6UBG1), MB27_03930 (A0A0A6URP2)
  UDP-alpha-D-glucose + 2 NAD(+) + H2O = UDP-alpha-D-glucuronate + 2 NADH + 3 H(+) [RHEA:23596]

Pathway: UDP-alpha-D-glucuronate biosynthesis (nucleotide-sugar biosynthesis) in Actinoplanes utahensis.
